Organism: Mus musculus (translated from human by orthology)
Evidence: text mining, prediction, high-throughput screens or automatic expansion of pathway diagrams; not curated as such by hand

Text-mined or predicted regulation:
1. Sp1 induces transcription of [this gene product] [ExTRI; PMID 14573776, 17920708]
2. Sp3 (Transcription factor Sp3) induces transcription of [this gene product] [ExTRI; PMID 14573776]
3. Tbx5 (T-box transcription factor TBX5) induces transcription of [this gene product] [ExTRI; PMID 15591049]
4. Tp53 (Cellular tumor antigen p53) induces transcription of [this gene product] [ExTRI; PMID 7556087]
5. Ybx1 (Y-box-binding protein 1) induces transcription of [this gene product] [ExTRI; PMID 12192037]
6. Transcription factors without a cited paper, each regulates transcription of [this gene product]: Cebpa, Hnf4a [PAZAR, DoRothEA confidence D]; Ep300, Gabpa [ENCODE-distal]; Mbd2, Zhx2 [ReMap, DoRothEA confidence D]

Target: Uts2r
Identifier: Q8VIH9
Protein name: Urotensin-2 receptor